Organism: Ananas comosus
Source: MapMan bin assignment (PLAZA 5.0)

Genes assigned to this bin (1):
- LOC109712727 (protein argonaute 2)

MapMan bin: Chromatin organisation > DNA methylation > RNA-directed DNA methylation (RdDM) pathway > non-canonical RdDM pathway > siRNA-binding factor (AGO2)
Identifier: 12.5.1.15.2
Parent bin: Chromatin organisation > DNA methylation > RNA-directed DNA methylation (RdDM) pathway > non-canonical RdDM pathway
